Pathway: RNA polymerase - Lacticaseibacillus parahuelsenbergensis
KEGG pathway lpah03020
Organism: Lacticaseibacillus parahuelsenbergensis (Prokaryotes > Bacteria > Bacilli > Lacticaseibacillus)
Projected from a reference pathway through KEGG orthologs, so not all of it need apply to this organism.
Only part of this genome's gene assignments is listed here.
Class: Genetic Information Processing > Transcription

[Genes]
rpoC (LACPH_002364): DNA-directed RNA polymerase subunit beta' [K03046; EC 2.7.7.6]
rpoE (LACPH_002418): DNA-directed RNA polymerase subunit delta [K03048]
rpoZ (LACPH_001508): DNA-directed RNA polymerase subunit omega [K03060; EC 2.7.7.6]
